Ubiquinone biosynthesis in Gracilibacillus salitolerans SCU50

Genome GCF_009650095.1 (Bacilli); 3 of 9 orthologous groups present.

- UbiC, Chorismate lyase (COG3161; EC 4.1.3.40): GI584_RS23000 (WP_153792768.1, 191 aa)
- UbiH, 2-polyprenyl-6-methoxyphenol hydroxylase (COG0654; EC 1.14.13.240): GI584_RS22830 (WP_153792744.1, 545 aa)
- UbiG, 2-polyprenyl-6-hydroxyphenol methylase (COG2227; EC 2.1.1.222): GI584_RS01865 (WP_153790047.1, 238 aa), GI584_RS02425 (WP_153790127.1, 281 aa), GI584_RS15220 (WP_153791737.1, 246 aa), GI584_RS15885 (WP_194842009.1, 205 aa)
Not found in this genome: UbiA (COG0382), UbiD (COG0043), UbiX (COG0163), AarF (COG0661), COQ7 (COG2941), COQ4 (COG5031)
